Organism: Saccharum spontaneum
Source: MapMan bin assignment (PLAZA 5.0)

Genes assigned to this bin (5):
Sspon.08G0014730-1A, Sspon.08G0014730-1P, Sspon.08G0014730-2B, Sspon.08G0014730-3D, Sspon.08G0023290-1B

MapMan bin: Protein homeostasis > ubiquitin-proteasome system > 26S proteasome > 20S core particle > beta-type components > component beta type-5
Identifier: 19.2.5.1.2.5
Parent bin: Protein homeostasis > ubiquitin-proteasome system > 26S proteasome > 20S core particle > beta-type components
